One subsystem of EMBL GEMs Helicobacter cetorum MIT 99 5656, a genome-scale metabolic model of Helicobacter cetorum MIT 99 5656: 11 reactions and 8 genes.
The model file names no subsystems; reactions are grouped by the subsystem or pathway that their identifiers have in BiGG, VMH, KEGG or MetaCyc, so a group may be only a fragment of its pathway.

1. Adenosylmethionine decarboxylase, EC 4.1.1.50
   S-Adenosyl-L-methionine + H+ → S-Adenosylmethioninamine + CO2  (cytosol)

2. Spermidine synthase, EC 2.5.1.16
   S-Adenosylmethioninamine + Putrescine → 5-Methylthioadenosine + H+ + Spermidine  (cytosol)
   Genes: WP_014658882.1

3. Methylthioadenosine nucleosidase, EC 3.2.2.9
   5-Methylthioadenosine + H2O → 5-Methylthio-D-ribose + Adenine  (cytosol)
   Genes: WP_014659227.1

4. Aminopeptidase (pro-gly)
   H2O + L-Prolinylglycine → Glycine + L-Proline  (cytosol)
   Genes: WP_014658841.1

5. Proline dehydrogenase, EC 1.5.99.8
   FAD + L-Proline → 1-Pyrroline-5-carboxylate + FADH2 + H+  (cytosol)
   Genes: WP_014659251.1

6. 1-pyrroline-5-carboxylate dehydrogenase, EC 1.5.1.12
   1-Pyrroline-5-carboxylate + 2 H2O + NAD+ → L-Glutamate + H+ + NADH  (cytosol)
   Genes: WP_014659251.1

7. Pyrroline-5-carboxylate reductase, EC 1.5.1.2
   1-Pyrroline-5-carboxylate + 2 H+ + NADPH → NADP+ + L-Proline  (cytosol)
   Genes: WP_014660028.1

8. Arginine decarboxylase, EC 4.1.1.19
   L-Arginine + H+ → Agmatine + CO2  (cytosol)
   Genes: WP_014659918.1

9. Carbamoyl-phosphate synthase (glutamine-hydrolysing), EC 6.3.5.5
   2 ATP + L-Glutamine + H2O + Bicarbonate → 2 ADP + Carbamoyl phosphate + L-Glutamate + 2 H+ + Phosphate  (cytosol)
   Genes: WP_014659191.1 and WP_014659663.1

10. Ornithine transaminase, EC 2.6.1.13
   2-Oxoglutarate + Ornithine → L-Glutamate + L-Glutamate 5-semialdehyde  (cytosol)

11. L-glutamate 5-semialdehyde dehydratase (spontaneous)
   L-Glutamate 5-semialdehyde → 1-Pyrroline-5-carboxylate + H+ + H2O  (cytosol)
   Genes: none (spontaneous)

Subsystem: Arginine and proline metabolism